Gluconeogenesis in Marmoricola solisilvae YR1

Genome GCF_031656915.1 (Actinomycetota); 3 of 6 orthologous groups present.

- PpsA, Phosphoenolpyruvate synthase/pyruvate phosphate dikinase (COG0574; EC 2.7.9.1;EC 2.7.9.2): Q9R13_RS10180 (WP_310961033.1, 896 aa)
- PckG, Phosphoenolpyruvate carboxykinase, GTP-dependent (COG1274; EC 4.1.1.32): Q9R13_RS08650 (WP_310964697.1, 613 aa)
- SuhB, Archaeal fructose-1,6-bisphosphatase (COG0483; EC 3.1.3.11): Q9R13_RS01340 (WP_310963238.1, 255 aa), Q9R13_RS03950 (WP_310963777.1, 261 aa), Q9R13_RS14115 (WP_310961807.1, 268 aa), Q9R13_RS18215 (WP_310962587.1, 308 aa)
Not found in this genome: PckA (COG1866), Fbp (COG0158), FbpC (COG3855)
